A KEGG organism pathway
Organism: Lolium rigidum (rigid ryegrass) (Eukaryotes > Plants > Monocots > Grass family)
The steps and any description are KEGG's general ones. This genome's genes are matched to them by orthology.

[Reactions]
GM1 => GM2. GM1 + H2O <=> GM2 + D-Galactose (R06010, EC 3.2.1.23). Catalysed by beta-galactosidase: 124707230.
GM2 => GM3. GM2 + H2O <=> GM3 + N-Acetyl-D-galactosamine (R06004, EC 3.2.1.52). Catalysed by hexosaminidase: 124670264, 124706939.

Name of this pathway: Glycosphingolipid biosynthesis - ganglio series - Lolium rigidum (rigid ryegrass)
KEGG pathway lrd00604
Class: Metabolism > Glycan biosynthesis and metabolism
